Propanoyl-CoA degradation in Tepidiphilus thermophilus

Class: Metabolic intermediate metabolism. Proteins placed by automatic annotation (unreviewed entries).

Sub-pathway: succinyl-CoA from propanoyl-CoA
Step 1 of 3: propionyl-CoA carboxylase (EC 6.4.1.3). Genes: Ga0061068_10971 (A0A0K6IWF3)
  propanoyl-CoA + hydrogencarbonate + ATP = (S)-methylmalonyl-CoA + ADP + phosphate + H(+) [RHEA:23720]
